Aminobenzoate degradation in Staphylococcus pragensis
Subsystem of 1611836.4 (emmamglass/ProbioticsAndWomensHealth), a genome-scale metabolic model of Staphylococcus pragensis. It holds 4 reactions and 5 genes.
The model file names no subsystems; reactions are grouped by the subsystem or pathway that their identifiers have in BiGG, VMH, KEGG or MetaCyc, so a group may be only a fragment of its pathway.
Gene identifiers with a prefix, such as vei:Veis_0353, appear to be sequence matches in KEGG and can belong to other species.

reaction | equation | compartment | EC | gene rule | PMID
rxn03869_c: Acylamide aminohydrolase | Benzamide + H2O => NH3 + Benzoate | cytosol | 3.5.1.4 | vei:Veis_0353 or lagg:B0E33_10030 | -
rxn27618_c: 4-Nitrophenylphosphatase | 4-Nitrophenyl phosphate + H2O <=> PNP + Phosphate | cytosol | 3.1.3.1, 3.1.3.2, 3.1.3.41 | shh:ShL2_01883 | -
rxn01034_c: Benzoyl phosphate phosphohydrolase | Benzoyl phosphate + H2O => Phosphate + H+ + Benzoate | cytosol | 3.6.1.7 | scar:DWB96_07360 | -
rxn03969_c: vanillin:NAD oxidoreductase | Vanillin + H2O + NAD <=> Vanillate + NADH + 2 H+ | cytosol | 1.2.1.67 | pstg:E8M01_18255 | -